Organism: Halospina denitrificans. Proteins placed by automatic annotation (unreviewed entries).

Sub-pathway: 2-amino-4-hydroxy-6-hydroxymethyl-7,8-dihydropteridine diphosphate from 7,8-dihydroneopterin triphosphate
Step 3 of 4: dihydroneopterin aldolase (EC 4.1.2.25); 7,8-dihydroneopterin epimerase (EC 5.1.99.8). Genes: DES49_0698 (A0A4R7K1X4)
  7,8-dihydroneopterin = 6-hydroxymethyl-7,8-dihydropterin + glycolaldehyde [RHEA:10540]
  7,8-dihydroneopterin = 7,8-dihydromonapterin [RHEA:45328]

Sub-pathway: 7,8-dihydrofolate from 2-amino-4-hydroxy-6-hydroxymethyl-7,8-dihydropteridine diphosphate and 4-aminobenzoate
Step 1 of 2: dihydropteroate synthase (EC 2.5.1.15). Genes: DES49_1392 (A0A4R7JYI2)
  (7,8-dihydropterin-6-yl)methyl diphosphate + 4-aminobenzoate = 7,8-dihydropteroate + diphosphate [RHEA:19949]
Step 2 of 2: tetrahydrofolate synthase (EC 6.3.2.17); dihydrofolate synthase (EC 6.3.2.12). Genes: DES49_1632 (A0A4R7JUK7)
  (6S)-5,6,7,8-tetrahydrofolyl-(gamma-L-Glu)(n) + L-glutamate + ATP = (6S)-5,6,7,8-tetrahydrofolyl-(gamma-L-Glu)(n+1) + ADP + phosphate + H(+) [RHEA:10580]
  7,8-dihydropteroate + L-glutamate + ATP = 7,8-dihydrofolate + ADP + phosphate + H(+) [RHEA:23584]
  (6R)-5,10-methylenetetrahydrofolyl-(gamma-L-Glu)(n) + L-glutamate + ATP = (6R)-5,10-methylenetetrahydrofolyl-(gamma-L-Glu)(n+1) + ADP + phosphate + H(+) [RHEA:51912]
  10-formyltetrahydrofolyl-(gamma-L-Glu)(n) + L-glutamate + ATP = 10-formyltetrahydrofolyl-(gamma-L-Glu)(n+1) + ADP + phosphate + H(+) [RHEA:51904]

Sub-pathway: 5,6,7,8-tetrahydrofolate from 7,8-dihydrofolate
Step 1 of 1: dihydrofolate reductase (EC 1.5.1.3). Genes: DES49_2821 (A0A4V3EPI7)
  (6S)-5,6,7,8-tetrahydrofolate + NADP(+) = 7,8-dihydrofolate + NADPH + H(+) [RHEA:15009]

Not placed at a step:
Other members. Genes: DES49_0703 (A0A4R7K161), DES49_0699 (A0A4R7K284)

Pathway: tetrahydrofolate biosynthesis (cofactor biosynthesis) in Halospina denitrificans.
